Regulon: LOC107786347 targets
Species: Nicotiana tabacum
Database: PlantRegMap

Genes with the motif in their promoter (873):
LOC107759111, LOC107759150, LOC107759239, LOC107759415, LOC107759448, LOC107759452, LOC107759606, LOC107759834, LOC107759860, LOC107759941, LOC107760025, LOC107760030, LOC107760090, LOC107760123, LOC107760154, LOC107760206, LOC107760225, LOC107760286, LOC107760743, LOC107760782, LOC107760965, LOC107761011, LOC107761176, LOC107761194, LOC107761305,
LOC107761337, LOC107761385, LOC107761512, LOC107761534, LOC107761771, LOC107761856, LOC107762136, LOC107762208, LOC107762292, LOC107762436, LOC107762759, LOC107762839, LOC107763296, LOC107763362, LOC107763396, LOC107763555, LOC107763935, LOC107763964, LOC107764002, LOC107764029, LOC107764035, LOC107764038, LOC107764079, LOC107764120, LOC107764132,
LOC107764363, LOC107764417, LOC107764419, LOC107764774, LOC107764880, LOC107764960, LOC107765075, LOC107765176, LOC107765194, LOC107765196, LOC107765250, LOC107765284, LOC107765344, LOC107765353, LOC107765455, LOC107765494, LOC107765728, LOC107765803, LOC107765813, LOC107765842, LOC107765864, LOC107765878, LOC107765947, LOC107765961, LOC107765974,
LOC107765975, LOC107766027, LOC107766060, LOC107766116, LOC107766212, LOC107766230, LOC107766232, LOC107766284, LOC107766427, LOC107766463, LOC107766501, LOC107766690, LOC107766882, LOC107766985, LOC107767066, LOC107767144, LOC107767174, LOC107767316, LOC107767354, LOC107767387, LOC107767408, LOC107767514, LOC107767542, LOC107767773, LOC107767790,
LOC107767798, LOC107767899, LOC107767960, LOC107767967, LOC107768062, LOC107768083, LOC107768210, LOC107768347, LOC107768449, LOC107768531, LOC107768547, LOC107768797, LOC107768881, LOC107769034, LOC107769269, LOC107769271, LOC107769372, LOC107769447, LOC107769461, LOC107769462, LOC107769756, LOC107769858, LOC107770080, LOC107770172, LOC107770512,
LOC107770570, LOC107770715, LOC107770870, LOC107770911, LOC107771052, LOC107771124, LOC107771134, LOC107771171, LOC107771197, LOC107771243, LOC107771278, LOC107771306, LOC107771361, LOC107771480, LOC107771638, LOC107771679, LOC107771815, LOC107771857, LOC107771877, LOC107771931, LOC107771935, LOC107771960, LOC107772011, LOC107772055, LOC107772057,
LOC107772352, LOC107772406, LOC107772432, LOC107772616, LOC107772733, LOC107772753, LOC107772911, LOC107773182, LOC107773202, LOC107773323, LOC107773460, LOC107773572, LOC107773741, LOC107773798, LOC107773859, LOC107773981, LOC107774001, LOC107774180, LOC107774239, LOC107774273, LOC107774313, LOC107774380, LOC107774384, LOC107774403, LOC107774432,
LOC107774567, LOC107774925, LOC107774927, LOC107775006, LOC107775071, LOC107775107, LOC107775130, LOC107775287, LOC107775425, LOC107775510, LOC107775703, LOC107775705, LOC107775871, LOC107775929, LOC107775992, LOC107776076, LOC107776127, LOC107776219, LOC107776236, LOC107776263, LOC107776370, LOC107776386, LOC107776488, LOC107776494, LOC107776498,
LOC107776518, LOC107776604, LOC107776650, LOC107776718, LOC107776788, LOC107776874, LOC107776920, LOC107776925, LOC107776957, LOC107776985, LOC107777006, LOC107777060, LOC107777082, LOC107777255, LOC107777398, LOC107777811, LOC107777920, LOC107777951, LOC107778008, LOC107778085, LOC107778245, LOC107778298, LOC107778377, LOC107778409, LOC107778537,
LOC107778670, LOC107778747, LOC107778917, LOC107778963, LOC107778992, LOC107779017, LOC107779082, LOC107779088, LOC107779162, LOC107779172, LOC107779213, LOC107779243, LOC107779275, LOC107779367, LOC107779444, LOC107779452, LOC107779469, LOC107779592, LOC107779714, LOC107779793, LOC107779813, LOC107779817, LOC107779970, LOC107780066, LOC107780272,
LOC107780316, LOC107780368, LOC107780548, LOC107780657, LOC107780682, LOC107780726, LOC107780795, LOC107780841, LOC107780886, LOC107780983, LOC107781000, LOC107781369, LOC107781607, LOC107781629, LOC107781660, LOC107781738, LOC107781745, LOC107781793, LOC107782103, LOC107782235, LOC107782268, LOC107782410, LOC107782457, LOC107782625, LOC107782737,
LOC107782756, LOC107782781, LOC107782966, LOC107782989, LOC107783011, LOC107783040, LOC107783151, LOC107783287, LOC107783350, LOC107783440, LOC107783781, LOC107783783, LOC107783785, LOC107783812, LOC107783967, LOC107783987, LOC107784142, LOC107784169, LOC107784221, LOC107784293, LOC107784497, LOC107784573, LOC107784585, LOC107784627, LOC107784788,
LOC107784928, LOC107785103, LOC107785115, LOC107785338, LOC107785411, LOC107785487, LOC107785543, LOC107785714, LOC107785717, LOC107785740, LOC107785848, LOC107785901, LOC107785989, LOC107786226, LOC107786562, LOC107786647, LOC107787006, LOC107787008, LOC107787100, LOC107787137, LOC107787190, LOC107787200, LOC107787218, LOC107787284, LOC107787290,
LOC107787364, LOC107787727, LOC107787731, LOC107787828, LOC107787859, LOC107787878, LOC107787892, LOC107787952, LOC107788204, LOC107788318, LOC107788342, LOC107788344, LOC107788381, LOC107788390, LOC107788443, LOC107788448, LOC107788498, LOC107788820, LOC107788935, LOC107788961, LOC107789005, LOC107789009, LOC107789097, LOC107789271, LOC107789326,
LOC107789352, LOC107789536, LOC107789629, LOC107789804, LOC107789970, LOC107789999, LOC107790092, LOC107790111, LOC107790122, LOC107790137, LOC107790138, LOC107790389, LOC107790625, LOC107790692, LOC107791087, LOC107791147, LOC107791151, LOC107791261, LOC107791308, LOC107791475, LOC107791518, LOC107791526, LOC107791629, LOC107791684, LOC107791722,
LOC107791756, LOC107791757, LOC107791787, LOC107791831, LOC107791869, LOC107791876, LOC107792036, LOC107792084, LOC107792135, LOC107792164, LOC107792258, LOC107792333, LOC107792355, LOC107792423, LOC107792477, LOC107792520, LOC107792623, LOC107792648, LOC107792742, LOC107792771, LOC107792905, LOC107793121, LOC107793127, LOC107793180, LOC107793256,
LOC107793277, LOC107793301, LOC107793350, LOC107793376, LOC107793520, LOC107793572, LOC107793593, LOC107793615, LOC107793957, LOC107794019, LOC107794071, LOC107794147, LOC107794260, LOC107794379, LOC107794601, LOC107794632, LOC107794810, LOC107794924, LOC107795023, LOC107795229, LOC107795323, LOC107795355, LOC107795588, LOC107795589, LOC107795638,
LOC107795683, LOC107795743, LOC107795850, LOC107795905, LOC107795944, LOC107796057, LOC107796078, LOC107796135, LOC107796142, LOC107796232, LOC107796272, LOC107796303, LOC107796590, LOC107796675, LOC107796714, LOC107796718, LOC107796946, LOC107796976, LOC107797054, LOC107797292, LOC107797308, LOC107797313, LOC107797403, LOC107797522, LOC107797555,
LOC107797695, LOC107797717, LOC107797980, LOC107798034, LOC107798184, LOC107798221, LOC107798267, LOC107798340, LOC107798450, LOC107798492, LOC107798609, LOC107798783, LOC107798815, LOC107799005, LOC107799106, LOC107799213, LOC107799300, LOC107799349, LOC107799389, LOC107799433, LOC107799456, LOC107799480, LOC107800099, LOC107800103, LOC107800171,
LOC107800319, LOC107800386, LOC107800414, LOC107800452, LOC107800543, LOC107800567, LOC107800589, LOC107800661, LOC107800713, LOC107800799, LOC107800928, LOC107801022, LOC107801040, LOC107801193, LOC107801229, LOC107801286, LOC107801310, LOC107801395, LOC107801398, LOC107801514, LOC107801543, LOC107801689, LOC107801794, LOC107801839, LOC107801877,
LOC107802080, LOC107802158, LOC107802376, LOC107802456, LOC107802607, LOC107802702, LOC107802799, LOC107802829, LOC107802912, LOC107803210, LOC107803420, LOC107803524, LOC107803640, LOC107803648, LOC107803783, LOC107803786, LOC107804046, LOC107804138, LOC107804173, LOC107804506, LOC107804615, LOC107804660, LOC107804766, LOC107804926, LOC107804957,
LOC107805345, LOC107805404, LOC107805499, LOC107805511, LOC107805577, LOC107805624, LOC107805630, LOC107805891, LOC107805923, LOC107805938, LOC107805999, LOC107806018, LOC107806133, LOC107806356, LOC107806359, LOC107806447, LOC107806495, LOC107806769, LOC107806815, LOC107806817, LOC107806839, LOC107806913, LOC107806931, LOC107807068, LOC107807082,
LOC107807173, LOC107807192, LOC107807203, LOC107807233, LOC107807412, LOC107807601, LOC107807605, LOC107807815, LOC107808128, LOC107808142, LOC107808171, LOC107808197, LOC107808534, LOC107808772, LOC107809136, LOC107809138, LOC107809191, LOC107809297, LOC107809345, LOC107809359, LOC107809408, LOC107809435, LOC107809460, LOC107809482, LOC107809529,
LOC107809561, LOC107809580, LOC107809660, LOC107809723, LOC107809825, LOC107809904, LOC107810035, LOC107810121, LOC107810135, LOC107810239, LOC107810472, LOC107810613, LOC107810636, LOC107810650, LOC107810874, LOC107810945, LOC107811159, LOC107811165, LOC107811228, LOC107811331, LOC107811362, LOC107811453, LOC107811484, LOC107811602, LOC107811609,
LOC107811619, LOC107811640, LOC107811933, LOC107811942, LOC107811947, LOC107812015, LOC107812248, LOC107812249, LOC107812305, LOC107812454, LOC107812558, LOC107812645, LOC107812670, LOC107812671, LOC107812686, LOC107812796, LOC107813046, LOC107813341, LOC107813390, LOC107813527, LOC107813581, LOC107813648, LOC107813784, LOC107813808, LOC107813898,
LOC107813993, LOC107814132, LOC107814323, LOC107814441, LOC107814608, LOC107814619, LOC107814625, LOC107814630, LOC107814699, LOC107814714, LOC107814859, LOC107814879, LOC107814946, LOC107814979, LOC107815009, LOC107815080, LOC107815104, LOC107815144, LOC107815184, LOC107815230, LOC107815434, LOC107815611, LOC107815688, LOC107815736, LOC107815935,
LOC107815973, LOC107816003, LOC107816189, LOC107816315, LOC107816500, LOC107816817, LOC107817029, LOC107817046, LOC107817072, LOC107817096, LOC107817113, LOC107817131, LOC107817136, LOC107817338, LOC107817421, LOC107817447, LOC107817537, LOC107817715, LOC107817780, LOC107817802, LOC107817826, LOC107817842, LOC107817858, LOC107817929, LOC107818036,
LOC107818117, LOC107818317, LOC107818383, LOC107818441, LOC107818460, LOC107818461, LOC107818488, LOC107818493, LOC107818746, LOC107818814, LOC107818864, LOC107819151, LOC107819303, LOC107819331, LOC107819434, LOC107819448, LOC107819484, LOC107819529, LOC107819593, LOC107819800, LOC107819823, LOC107819875, LOC107819924, LOC107819976, LOC107820160,
LOC107820165, LOC107820232, LOC107820260, LOC107820561, LOC107820584, LOC107820927, LOC107821047, LOC107821190, LOC107821206, LOC107821348, LOC107821505, LOC107821517, LOC107821527, LOC107821560, LOC107821605, LOC107821646, LOC107821698, LOC107822073, LOC107822102, LOC107822184, LOC107822275, LOC107822335, LOC107822403, LOC107822425, LOC107822535,
LOC107822571, LOC107822608, LOC107822716, LOC107822796, LOC107822859, LOC107822870, LOC107822895, LOC107822910, LOC107823157, LOC107823283, LOC107823339, LOC107823419, LOC107823577, LOC107823709, LOC107823742, LOC107823755, LOC107823783, LOC107823804, LOC107823884, LOC107823928, LOC107823956, LOC107823960, LOC107823970, LOC107823975, LOC107824017,
LOC107824028, LOC107824040, LOC107824058, LOC107824065, LOC107824086, LOC107824261, LOC107824299, LOC107824393, LOC107824443, LOC107824469, LOC107824496, LOC107824499, LOC107824564, LOC107824845, LOC107824995, LOC107825027, LOC107825086, LOC107825428, LOC107825683, LOC107825878, LOC107826170, LOC107826209, LOC107826276, LOC107826363, LOC107826407,
LOC107826464, LOC107826469, LOC107826486, LOC107826585, LOC107826705, LOC107826717, LOC107826845, LOC107826895, LOC107826901, LOC107826984, LOC107826993, LOC107827030, LOC107827057, LOC107827069, LOC107827105, LOC107827241, LOC107827389, LOC107827390, LOC107827420, LOC107827460, LOC107827504, LOC107827517, LOC107827524, LOC107827588, LOC107827603,
LOC107827989, LOC107828145, LOC107828188, LOC107828226, LOC107828291, LOC107828402, LOC107828494, LOC107828622, LOC107828737, LOC107828758, LOC107828908, LOC107828998, LOC107829008, LOC107829177, LOC107829249, LOC107829316, LOC107829361, LOC107829364, LOC107829476, LOC107829551, LOC107829614, LOC107829740, LOC107829848, LOC107829857, LOC107829969,
LOC107830174, LOC107830254, LOC107830285, LOC107830291, LOC107830305, LOC107830306, LOC107830340, LOC107830624, LOC107830689, LOC107830730, LOC107831212, LOC107831246, LOC107831291, LOC107831509, LOC107831563, LOC107831850, LOC107831884, LOC107832083, LOC107832117, LOC107832127, LOC107832147, LOC107832181, LOC107832223, LOC107832242, LOC107832291,
LOC107832318, LOC107832390, LOC107832451, LOC107832557, LOC107832663, LOC107832745, LOC107832771, LOC107832808, LOC107832830, ndhD, orf132, rps8, TRNAA-AGC, TRNAD-GUC, TRNAF-GAA, TRNAH-GUG, TRNAI-AAU, TRNAP-CGG, TRNAR-UCU, TRNAT-CGU, TRNAV-UAC, trnF(gaa), trnP(ugg)
